UDP-alpha-D-xylose biosynthesis in Coprobacter fastidiosus NSB1 = JCM 33896

Class: Nucleotide-sugar biosynthesis. Proteins placed by automatic annotation (unreviewed entries).

Other members. Genes: BC742_1511 (A0A495WB92)
